Alpha-ribazole biosynthesis in Hansschlegelia zhihuaiae

Class: Nucleoside biosynthesis. Proteins placed by automatic annotation (unreviewed entries).

Sub-pathway: alpha-ribazole from 5,6-dimethylbenzimidazole
Step 1 of 2: nicotinate-nucleotide--dimethylbenzimidazole phosphoribosyltransferase (EC 2.4.2.21). Genes: cobT (EK403_00580, A0A4Q0MP30)
  5,6-dimethylbenzimidazole + nicotinate beta-D-ribonucleotide = alpha-ribazole 5'-phosphate + nicotinate + H(+) [RHEA:11196]
